Phospholipid biosynthesis in Temperatibacter marinus NBRC 110045

Genome GCF_031598375.1 (Alphaproteobacteria); 6 of 8 orthologous groups present.

- PlsC, 1-acyl-sn-glycerol-3-phosphate acyltransferase (COG0204; EC 2.3.1.51): QGN29_RS07060 (WP_310799994.1, 248 aa), QGN29_RS07175 (WP_310800017.1, 272 aa), QGN29_RS11230 (WP_310797956.1, 197 aa)
  a 1-acyl-sn-glycero-3-phosphate + an acyl-CoA = a 1,2-diacyl-sn-glycero-3-phosphate + CoA
- CdsA, CDP-diglyceride synthetase (COG0575; EC 2.7.7.41): QGN29_RS12565 (WP_310798219.1, 273 aa)
  a 1,2-diacyl-sn-glycero-3-phosphate + CTP + H(+) = a CDP-1,2-diacyl-sn-glycerol + diphosphate
- Cls, Phosphatidylserine/phosphatidylglycerophosphate/cardiolipin synthase (COG1502; EC 2.7.8.8): QGN29_RS01630 (WP_310798913.1, 486 aa)
  a CDP-1,2-diacyl-sn-glycerol + L-serine = a 1,2-diacyl-sn-glycero-3-phospho-L-serine + CMP + H(+)
- Psd, Phosphatidylserine decarboxylase (COG0688; EC 4.1.1.65): QGN29_RS11415 (WP_310797993.1, 220 aa)
  a 1,2-diacyl-sn-glycero-3-phospho-L-serine + H(+) = a 1,2-diacyl-sn-glycero-3-phosphoethanolamine + CO2
- PgsA, Phosphatidylglycerophosphate synthase (COG0558; EC 2.7.8.5): QGN29_RS08660 (WP_310797457.1, 189 aa)
  a CDP-1,2-diacyl-sn-glycerol + sn-glycerol 3-phosphate = a 1,2-diacyl-sn-glycero-3-phospho-(1'-sn-glycero-3'-phosphate) + CMP + H(+)
- PgpA, Phosphatidylglycerophosphatase A (COG1267; EC 3.1.3.27): QGN29_RS12285 (WP_310798163.1, 165 aa)
  a 1,2-diacyl-sn-glycero-3-phospho-(1'-sn-glycero-3'-phosphate) + H2O = a 1,2-diacyl-sn-glycero-3-phospho-(1'-sn-glycerol) + phosphate
Not found in this genome: PlsB (COG2937), PgpB (COG0671)
